L-kynurenine degradation in Pseudozobellia thermophila

Class: Amino-acid degradation. Proteins placed by automatic annotation (unreviewed entries).

Sub-pathway: L-alanine and anthranilate from L-kynurenine
Step 1 of 1: kynureninase (EC 3.7.1.3). Genes: kynU (SAMN04488513_105163, A0A1M6JV55)
  L-kynurenine + H2O = anthranilate + L-alanine + H(+) [RHEA:16813]
  3-hydroxy-L-kynurenine + H2O = 3-hydroxyanthranilate + L-alanine + H(+) [RHEA:25143]
